Siroheme biosynthesis in Novosphingobium olei

Class: Porphyrin-containing compound metabolism. Proteins placed by automatic annotation (unreviewed entries).

Sub-pathway: sirohydrochlorin from precorrin-2
Step 1 of 1: precorrin-2 dehydrogenase (EC 1.3.1.76). Genes: HHL27_02555 (A0A7Y0BLI2)
  precorrin-2 + NAD(+) = sirohydrochlorin + NADH + 2 H(+) [RHEA:15613]

Not placed at a step:
Other members. Genes: cobA (HHL27_02470, A0A7Y0BLS0), cobA (HHL27_19985, A0A7Y0BT27)
